Lipoprotein biosynthesis (diacylglyceryl transfer) in Streptococcus rubneri

Class: Protein modification. Proteins placed by automatic annotation (unreviewed entries).

Member: phosphatidylglycerol--prolipoprotein diacylglyceryl transferase (EC 2.5.1.145). Genes: lgt (E5S68_04865, A0A4Z1DUA8)
  L-cysteinyl-[prolipoprotein] + a 1,2-diacyl-sn-glycero-3-phospho-(1'-sn-glycerol) = an S-1,2-diacyl-sn-glyceryl-L-cysteinyl-[prolipoprotein] + sn-glycerol 1-phosphate + H(+) [RHEA:56712]
